Cellular respiration > oxidative phosphorylation > NADH dehydrogenase complex > non-core modules > component NDUFC1
Pisum sativum, MapMan bin assignment (PLAZA 5.0)

Identifier: 2.4.1.4.6
Parent bin: Cellular respiration > oxidative phosphorylation > NADH dehydrogenase complex > non-core modules

Genes assigned to this bin (1):
- Psat3g111720
